Organism: Marinomonas piezotolerans. Proteins placed by automatic annotation (unreviewed entries).

Sub-pathway: UDP-alpha-D-glucuronate from UDP-alpha-D-glucose
Step 1 of 1: UDP-glucose 6-dehydrogenase (EC 1.1.1.22). Genes: DN730_13190 (A0A370U7G0), DN730_10265 (A0A370U8A8)
  UDP-alpha-D-glucose + 2 NAD(+) + H2O = UDP-alpha-D-glucuronate + 2 NADH + 3 H(+) [RHEA:23596]

Pathway: UDP-alpha-D-glucuronate biosynthesis (nucleotide-sugar biosynthesis) in Marinomonas piezotolerans.
